Guanine degradation in Arthrobotrys flagrans

Class: Purine metabolism. Proteins placed by automatic annotation (unreviewed entries).

Sub-pathway: xanthine from guanine
Step 1 of 1: guanine deaminase (EC 3.5.4.3). Genes: DFL_003676 (A0A437A2K5)
  guanine + H2O + H(+) = xanthine + NH4(+) [RHEA:14665]

Not placed at a step:
Other members. Genes: DFL_004787 (A0A437A5X0)
